Organism: Arabidopsis thaliana
Source: MapMan bin assignment (Mercator4 X4, Ensembl Plants 39)

Genes assigned to this bin (2):
- PGY1 (Ribosomal protein L1p/L10e family)
- AT5G22440 (Ribosomal protein L1p/L10e family)

MapMan bin: Protein biosynthesis > cytosolic ribosome > large subunit (LSU) > LSU proteome component > RPL10a component
Identifier: 17.1.1.1.10
Parent bin: Protein biosynthesis > cytosolic ribosome > large subunit (LSU) > LSU proteome component
